Transport, Outer Membrane in Algoriphagus terrigena DSM 22685
Subsystem of EMBL GEMs Algoriphagus terrigena DSM 22685, a genome-scale metabolic model of Algoriphagus terrigena DSM 22685. It holds 17 reactions and 8 genes.
The model file names no subsystems; reactions are grouped by the subsystem or pathway that their identifiers have in BiGG, VMH, KEGG or MetaCyc, so a group may be only a fragment of its pathway.

reaction | equation | compartment | EC | gene rule | PMID
1,4-alpha-D-glucan transport via diffusion (extracellular to periplasm) irreversible | 1,4-alpha-D-glucan [extracellular space] -> 1,4-alpha-D-glucan [periplasm] | several | 2.4.1.161 | - | -
3-methylbutanoic acid transport via diffusion (extracellular to periplasm) | 3-Methylbutanoic acid [extracellular space] <-> 3-Methylbutanoic acid [periplasm] | several | - | WP_026969537.1 or WP_026969917.1 | -
Arsenate transporter (extracellular to periplasm) | Arsenate [extracellular space] <-> Arsenate [periplasm] | several | - | WP_026969537.1 or WP_026969917.1 | -
Benzoate transport via diffusion (extracellular to periplasm) | Benzoate [extracellular space] <-> Benzoate [periplasm] | several | - | WP_026969537.1 or WP_026969917.1 | -
CHOLS LPAREN ex RPAREN | Choline sulfate [extracellular space] <-> Choline sulfate [periplasm] | several | - | WP_026966227.1 | -
Fe-enterobactin transport via ton system (extracellular) | Fe-enterobactin [extracellular space] + H+ [periplasm] -> H+ [cytosol] + Fe-enterobactin [periplasm] | several | - | - | -
Guanine transport via diffusion (extracellular to periplasm) | Guanine [extracellular space] <-> Guanine [periplasm] | several | - | WP_026969537.1 or WP_026969917.1 | -
4-hydroxyphenylacetate transport via diffusion (extracellular to periplasm) | 4-Hydroxyphenylacetate [extracellular space] <-> 4-Hydroxyphenylacetate [periplasm] | several | - | WP_026966797.1 | -
Isobutyrate transport via diffusion (extracellular to periplasm) | Isobutyrate [extracellular space] <-> Isobutyrate [periplasm] | several | - | WP_026969537.1 or WP_026969917.1 | -
KDO(2)-lipid IV A transport via vector (periplasm to extracellular) | KDO(2)-lipid IV(A) [periplasm] -> KDO(2)-lipid IV(A) [extracellular space] | several | - | - | -
Oxalate:Formate antiporter (extracellular to periplasm) | Oxalate [extracellular space] <-> Oxalate [periplasm] | several | - | WP_026969537.1 or WP_026969917.1 | -
Salmochelin S4 Fe III transport via ton system extracellular | H+ [periplasm] + Salmochelin-S4-Fe-III [extracellular space] -> H+ [cytosol] + Salmochelin-S4-Fe-III [periplasm] | several | - | - | -
Toluene  outer membrane porin transport | Toluene [extracellular space] <-> Toluene [periplasm] | several | - | WP_026969537.1 or WP_026969917.1 | -
Novobiocin transport via diffusion (extracellular to periplasm) | Novobiocin [extracellular space] <-> Novobiocin [periplasm] | several | - | none (spontaneous) | -
Novobiocin transport via TolC system | H+ [periplasm] + Novobiocin [periplasm] -> H+ [cytosol] + Novobiocin [extracellular space] | several | - | (WP_026966870.1 and WP_026967758.1 and WP_035456649.1) or (WP_026967758.1 and WP_035456649.1 and WP_051315440.1) | -
Rifampin transport via diffusion (extracellular to periplasm) | Rifampin [extracellular space] <-> Rifampin [periplasm] | several | - | none (spontaneous) | -
Rifampin transport via TolC system | H+ [periplasm] + Rifampin [periplasm] -> H+ [cytosol] + Rifampin [extracellular space] | several | - | (WP_026966870.1 and WP_026967758.1 and WP_035456649.1) or (WP_026967758.1 and WP_035456649.1 and WP_051315440.1) | -

Genes: WP_026969537.1, WP_026969917.1, WP_026966227.1, WP_026966797.1, WP_026966870.1, WP_026967758.1, WP_035456649.1, WP_051315440.1